Organism: Sesamum indicum
Source: PlantRegMap
Method: promoter motif matches that lie in conserved elements or pass the FunTFBS conservation filter

Targets with a functional binding site (FunTFBS) (3):
LOC105174446, LOC105158469, LOC105165627

Targets with a motif in a conserved element (14):
LOC105179347, LOC105165052, LOC105170404, LOC105160403, LOC105166646, LOC105175324, LOC105172339, LOC105178559, LOC105155633, LOC105157439, LOC105158348, LOC105167850, LOC105178616, LOC105157925

Regulon: LOC105156503 targets
